Hydrogen sulfide biosynthesis in Jiangella alkaliphila

Class: Sulfur metabolism. Proteins placed by automatic annotation (unreviewed entries).

Sub-pathway: sulfite from sulfate
Step 2 of 3: adenylyl-sulfate kinase (EC 2.7.1.25). Genes: cysC (SAMN04488563_2257, A0A1H2J3G7)
  adenosine 5'-phosphosulfate + ATP = 3'-phosphoadenylyl sulfate + ADP + H(+) [RHEA:24152]
